Sulfate assimilation in Stomoxys calcitrans

Class: Sulfur metabolism. Proteins placed by automatic annotation (unreviewed entries).

Member: sulfate adenylyltransferase (EC 2.7.7.4). Genes: 106086275 (A0A1I8PAN7)
  sulfate + ATP + H(+) = adenosine 5'-phosphosulfate + diphosphate [RHEA:18133]
